Gut microbiome atlas model msp_2090: Exchange and demand reactions
Organism: unclassified Prevotella (metagenomic species pangenome msp_2090)
106 reactions.

Boundary reactions, boundary, both ways: Cl-; Cu2+; Mg; Ca2+; H2O; Fe2+; fe3; L-Alanine; L-Arginine; L-Asparagine; L-Aspartate; L-Cysteine; L-Glutamate; L-Glutamine; L-Histidine; L-Isoleucine; L-Leucine; L-Lysine; L-Methionine; L-Phenylalanine; L-Threonine; L-Tryptophan; L-Tyrosine; L-Valine; Glycine; L-Proline; Mn2+; Co2+; Folate; H+; Zn2+; L-Serine.
Boundary reactions, boundary, closed by default: Sulfate; NH3; O2; Amylotriose; Cytidine; Cytosine; D-Alanine; Deoxyguanosine; Deoxyinosine; Deoxyuridine; Glycerol; GSH; Guanine; Homocysteine; L-Inositol; Ornithine; PPi; 5'-Deoxyadenosine; Carnosine; Cys-Gly; Glycolaldehyde; Maltohexaose; N-Acetyl-D-glucosamine; Putrescine; Sorbitol; Spermidine; Thiamin; Oxidized glutathione; Adenine; D-Glutamate; Siroheme; Menaquinone 7; 2-Demethylmenaquinone 8; Menaquinone 8; Ubiquinone-8; Nicotinamide ribonucleotide; 1,2-Diacyl-sn-glycerol dioctadecanoyl; L-Fucose; Amylose; Melitose; H2O2; Sulfite.
Boundary reactions, boundary, leaves the system: Biomass; D-Lactate; Formate; CO2; Acetate; Succinate; Acetoacetate; Fumarate; indol; Isovaleric acid.
Boundary reactions, boundary, enters the system: Phosphate; D-Glucose; Adenosine; AMP; Deoxycytidine; D-Ribose; Heme; HYXN; Inosine; LACT; Maltose; Pyridoxal; Riboflavin; Sucrose; Uracil; Uridine; PAN; D-Fructose; D-Mannose; beta D-Galactose; Starch; Melibiose.